One subsystem of AGORA2 Lachnospiraceae nov ERR2221212, a genome-scale metabolic model of Lachnospiraceae nov ERR2221212, version 2.01: 8 reactions and 13 genes.
Reactions are grouped by the subsystem they have in other AGORA2 strains.

1. Alanine Racemase, EC 5.1.1.1
   L-alanine ⇌ D-alanine  (cytoplasm)
   Genes: ERR2221212.contigs.RAST.CDS.5059 or ERR2221212.contigs.RAST.CDS.6652
   Rhea 20252; KEGG R00401; MetaNetX MNXR95693

2. D-alanine--D-alanine ligase (EC 6.3.2.4)
   2 D-alanine + ATP → ADP + D-Alanyl-D-alanine + H+ + phosphate  (cytoplasm)
   MetaNetX MNXR614

3. Argininosuccinate Synthase, EC 6.3.4.5
   L-aspartate + ATP + L-citrulline → AMP + N(omega)-(L-Arginino)succinate + H+ + Diphosphate  (cytoplasm)
   Genes: ERR2221212.contigs.RAST.CDS.5533
   Rhea 10935; KEGG R01954; MetaNetX MNXR95949

4. Argininosuccinate Lyase, EC 4.3.2.1
   N(omega)-(L-Arginino)succinate ⇌ L-arginine + Fumarate  (cytoplasm)
   Genes: ERR2221212.contigs.RAST.CDS.5542
   Rhea 24023; KEGG R01086; MetaNetX MNXR95948

5. Asparagine Synthase (Glutamine-Hydrolysing), EC 6.3.5.4
   L-aspartate + ATP + L-glutamine + H2O → AMP + L-asparagine + L-glutamate + H+ + Diphosphate  (cytoplasm)
   Genes: ERR2221212.contigs.RAST.CDS.2659
   Rhea 12231; KEGG R00578; MetaNetX MNXR96059

6. Aspartate Transaminase, EC 2.6.1.1
   2-Oxoglutarate + L-aspartate ⇌ L-glutamate + Oxaloacetate  (cytoplasm)
   Genes: ERR2221212.contigs.RAST.CDS.3085 or ERR2221212.contigs.RAST.CDS.2819 or ERR2221212.contigs.RAST.CDS.2637 or ERR2221212.contigs.RAST.CDS.6087 or ERR2221212.contigs.RAST.CDS.5137 or ERR2221212.contigs.RAST.CDS.3086
   Rhea 21827; KEGG R00355; MetaNetX MNXR96079

7. asparagine synthetase, EC 6.3.1.1
   L-aspartate + ATP + Ammonium → AMP + L-asparagine + H+ + Diphosphate  (cytoplasm)
   Genes: ERR2221212.contigs.RAST.CDS.4486
   MetaNetX MNXR81756

8. L-aspartase, EC 4.3.1.1
   L-aspartate → Fumarate + Ammonium  (cytoplasm)
   Genes: ERR2221212.contigs.RAST.CDS.366
   Rhea 16604; KEGG R00490; MetaNetX MNXR96099

Genes: ERR2221212.contigs.RAST.CDS.5059, ERR2221212.contigs.RAST.CDS.6652, ERR2221212.contigs.RAST.CDS.5542, ERR2221212.contigs.RAST.CDS.5533, ERR2221212.contigs.RAST.CDS.2659, ERR2221212.contigs.RAST.CDS.4486, ERR2221212.contigs.RAST.CDS.366, ERR2221212.contigs.RAST.CDS.3085, ERR2221212.contigs.RAST.CDS.2819, ERR2221212.contigs.RAST.CDS.2637, ERR2221212.contigs.RAST.CDS.6087, ERR2221212.contigs.RAST.CDS.5137, ERR2221212.contigs.RAST.CDS.3086

Subsystem: Alanine and aspartate metabolism